MapMan bin: Protein homeostasis > ubiquitin-proteasome system > 26S proteasome > 20S core particle
Species: Acer truncatum
Database: MapMan bin assignment (PLAZA 5.0)
Identifier: 19.2.5.1
Parent bin: Protein homeostasis > ubiquitin-proteasome system > 26S proteasome
Child terms with annotated genes: Protein homeostasis > ubiquitin-proteasome system > 26S proteasome > 20S core particle > alpha-type components (11); Protein homeostasis > ubiquitin-proteasome system > 26S proteasome > 20S core particle > beta-type components (11)

Protein homeostasis > ubiquitin-proteasome system > 26S proteasome > 20S core particle > alpha-type components (11):
Atru.chr7.1724, Atru.chr5.3304, Atru.chr13.441, Atru.chr3.841, Atru.chr1.4142, Atru.chr10.312, Atru.chr1.4143, Atru.chr8.353, Atru.chr1.1717, Atru.chr1.1733, Atru.chr1.4042

Protein homeostasis > ubiquitin-proteasome system > 26S proteasome > 20S core particle > beta-type components (11):
- Atru.chr10.1178
- Atru.chr11.2293
- Atru.chr13.1516
- Atru.chr13.1615
- Atru.chr2.236
- Atru.chr3.3684
- Atru.chr5.311
- Atru.chr6.2446
- Atru.chr7.2666
- Atru.chr7.2690
- Atru.ctg752_3.41
